EMBL GEMs Simkania negevensis Z: Purine metabolism
Organism: Simkania negevensis Z
4 reactions.
The model file names no subsystems; reactions are grouped by the subsystem or pathway that their identifiers have in BiGG, VMH, KEGG or MetaCyc, so a group may be only a fragment of its pathway.

reaction | equation | compartment | EC | gene rule | PMID
AICART2 | 5-Amino-1-(5-Phospho-D-ribosyl)imidazole-4-carboxamide + ATP + Formate => ADP + 5-Formamido-1-(5-phospho-D-ribosyl)imidazole-4-carboxamide + Phosphate | cytosol | 6.3.4.23 | - | -
DADNK: Deoxyadenosine kinase | ATP + Deoxyadenosine => ADP + DAMP + H+ | cytosol | 2.7.1.76 | - | -
DGNSK: Deoxyguanosine kinase | ATP + Deoxyguanosine => ADP + DGMP + H+ | cytosol | 2.7.1.113, 2.7.1.145, 2.7.1.74 | - | -
GNNUC: Gnnuc | Guanosine + H2O => Guanine + D-Ribose | cytosol | 3.2.2.8 | - | -